AGORA2 Veillonella montpellierensis DNF00314: Vitamin B12 metabolism
Organism: Veillonella montpellierensis DNF00314
25 reactions and 17 genes.

- ATP + Cobinamide + proton <=> Adenosyl cobinamide + triphosphate(5-) in the cytosol. Cobinamide adenyltransferase (EC 2.5.1.17), encoded by (HMPREF0872_RS07885 or HMPREF0872_RS00745) or HMPREF0872_RS02425 or HMPREF0872_RS00745. MetaNetX MNXR81868.
- Adenosyl cobinamide + ATP => Adenosyl cobinamide phosphate + ADP + proton in the cytosol. Adenosyl cobinamide kinase (EC 2.7.1.156), encoded by HMPREF0872_RS02415. MetaNetX MNXR81559.
- Adenosyl cobinamide phosphate + GTP + proton => Adenosine-GDP-cobinamide + Diphosphate in the cytosol. Adenosyl cobinamide phosphate guanyltransferase (EC 2.7.1.156), encoded by HMPREF0872_RS02415. MetaNetX MNXR356.
- Adenosine-GDP-cobinamide + N1-(alpha-D-ribosyl)-5,6-dimethylbenzimidazole => Adenosylcobalamin + GMP + proton in the cytosol. Adenosylcobalamin 5-phosphate synthase (EC 3.1.3.73), encoded by HMPREF0872_RS02400 or HMPREF0872_RS02400. MetaNetX MNXR81563.
- Adenosyl cobinamide + GTP => Adenosyl cobinamide phosphate + GDP + proton in the cytosol. Adenosyl cobinamide kinase (GTP) (EC 2.7.1.156), encoded by HMPREF0872_RS02415. MetaNetX MNXR85460.
- cobalt-precorrin 6 + proton + Nicotinamide adenine dinucleotide phosphate - reduced => cobalt-dihydro-precorrin 6 + Nicotinamide adenine dinucleotide phosphate in the cytosol. precorrin-6A reductase (EC 1.3.1.54), encoded by HMPREF0872_RS00795. MetaNetX MNXR82030.
- cobalt-precorrin 8 <=> Cobyrinate in the cytosol. precorrin-8X methylmutase (EC 5.4.1.2), encoded by HMPREF0872_RS00790. MetaNetX MNXR82041.
- ATP + Cob(I)yrinate a,c diamide + proton => Adenosyl cobyrinate diamide + triphosphate(5-) in the cytosol. cob(I)yrinic acid a,c-diamide adenosyltransferase (EC 2.5.1.17), encoded by HMPREF0872_RS07885 or HMPREF0872_RS00745. MetaNetX MNXR82082.
- Adenosyl cobyrinate diamide + 4 ATP + 4 L-glutamine + 4 Water => adenosyl-cobyric acid + 4 ADP + 4 L-glutamate + 4 proton + 4 hydrogenphosphate in the cytosol. adenosylcobyric acid synthase (glutamine-hydrolysing) (EC 6.3.5.10), encoded by HMPREF0872_RS02410. MetaNetX MNXR81554.
- adenosyl-cobyric acid + 1-Aminopropan-2-ol + ATP => Adenosyl cobinamide + ADP + proton + hydrogenphosphate in the cytosol. adenosylcobinamide-phosphate synthase (EC 6.3.1.10), encoded by HMPREF0872_RS02405. MetaNetX MNXR81553.
- adenosyl-cobyric acid + D-1-Aminopropan-2-ol O-phosphate + ATP => Adenosyl cobinamide phosphate + ADP + proton + hydrogenphosphate in the cytosol. adenosylcobinamide-phosphate synthase (EC 6.3.1.10), encoded by HMPREF0872_RS02405. MetaNetX MNXR469.
- S-Adenosyl-L-methionine + Precorrin 3B => S-Adenosyl-L-homocysteine + 3 proton + Precorrin 4 in the cytosol. precorrin-3B C17-methyltransferase (EC 2.1.1.131), encoded by HMPREF0872_RS00800. MetaNetX MNXR4114.
- S-Adenosyl-L-methionine + Precorrin 1 <=> S-Adenosyl-L-homocysteine + dihydrosirohydrochlorin in the cytosol. S adenosyl L methionine precorrin 1 C methyltransferase, encoded by HMPREF0872_RS04950. MetaNetX MNXR6043.
- S-Adenosyl-L-methionine + Uroporphyrinogen III <=> S-Adenosyl-L-homocysteine + proton + Precorrin 1 in the cytosol. S adenosyl L methionine uroporphyrinogen III C methyltransferase, encoded by HMPREF0872_RS04950. MetaNetX MNXR5475.
- S-Adenosyl-L-methionine + dihydrosirohydrochlorin => S-Adenosyl-L-homocysteine + proton + Precorrin 3 A in the cytosol. precorrin-2 C20-methyltransferase (EC 2.1.1.130), encoded by HMPREF0872_RS00755. MetaNetX MNXR4115.
- S-Adenosyl-L-methionine + Precorrin 4 => S-Adenosyl-L-homocysteine + proton + Precorrin 5 in the cytosol. precorrin-4 C11-methyltransferase (EC 2.1.1.133), encoded by HMPREF0872_RS00810. MetaNetX MNXR4113.
- proton + Nicotinamide adenine dinucleotide phosphate - reduced + Precorrin 6A => Nicotinamide adenine dinucleotide phosphate + Precorrin 6B in the cytosol. precorrin-6A reductase (EC 1.3.1.54), encoded by HMPREF0872_RS00795. MetaNetX MNXR83575.
- proton + Precorrin 8 => Hydrogenobyrinate in the cytosol. precorrin-8X methylmutase (EC 5.4.1.2), encoded by HMPREF0872_RS00790. MetaNetX MNXR83577.
- N1-(5-Phospho-alpha-D-ribosyl)-5,6-dimethylbenzimidazole + Water => hydrogenphosphate + N1-(alpha-D-ribosyl)-5,6-dimethylbenzimidazole in the cytosol. alpha-ribazole 5-phosphate phosphatase (EC 3.1.3.-), no gene assigned. MetaNetX MNXR4671.
- Co2+ + sirohydrochlorin => cobalt-precorrin 2 + proton in the cytosol. sirohydrochlorin cobaltochelatase, irreversible (EC 4.99.1.3), encoded by HMPREF0872_RS00770 or HMPREF0872_RS00760 or HMPREF0872_RS00765. MetaNetX MNXR85382.
- S-Adenosyl-L-methionine + cobalt-precorrin 2 => S-Adenosyl-L-homocysteine + cobalt-precorrin 3 + proton in the cytosol. precorrin-2 C20-methyltransferase (EC 2.1.1.130), encoded by HMPREF0872_RS00755. MetaNetX MNXR82029.
- S-Adenosyl-L-methionine + cobalt-precorrin 3 => S-Adenosyl-L-homocysteine + cobalt-precorrin 4 in the cytosol. precorrin-3B C17-methyltransferase (EC 2.1.1.131), encoded by HMPREF0872_RS00800. MetaNetX MNXR68567.
- S-Adenosyl-L-methionine + cobalt-precorrin 4 => S-Adenosyl-L-homocysteine + cobalt-precorrin 5 + proton in the cytosol. precorrin-4 C11-methyltransferase (EC 2.1.1.133), encoded by HMPREF0872_RS00810. MetaNetX MNXR68568.
- Fe2+ + sirohydrochlorin => 3 proton + Siroheme in the cytosol. sirohydrochlorin ferrochelatase (EC 2.1.1.107, 1.3.1.76, 4.99.1.4), encoded by HMPREF0872_RS00770 or HMPREF0872_RS00760. MetaNetX MNXR69900.
- proton + L-Threonine O-3-phosphate => D-1-Aminopropan-2-ol O-phosphate + Carbon dioxide in the cytosol. threonine-phosphate decarboxylase (EC 4.1.1.81), encoded by HMPREF0872_RS02390. MetaNetX MNXR5061.